AMP biosynthesis via salvage pathway in Peribacillus saganii

Class: Purine metabolism. Proteins placed by automatic annotation (unreviewed entries).

Sub-pathway: AMP from ADP
Step 1 of 1: adenylate kinase (EC 2.7.4.3). Genes: adk (D0469_11650, A0A372LN38)
  AMP + ATP = 2 ADP [RHEA:12973]

Sub-pathway: AMP from adenine
Step 1 of 1: adenine phosphoribosyltransferase (EC 2.4.2.7). Genes: apt (D0469_00430, A0A372LUW3)
  AMP + diphosphate = 5-phospho-alpha-D-ribose 1-diphosphate + adenine [RHEA:16609]
